KEGG_CYSTEINE_DESULFURASE
Populus trichocarpa, PlantGSEA

cysteine desulfurase

Genes (1):
Potri.007G000600
